Organism: Oryza glaberrima
Source: OglaberrimaCyc enzyme list, placed on PMN pathways by enzyme name (computationally predicted pathway/genome database)

Reactions in order:
1. L-tyrosine + H+ => tyramine + CO2 (EC 4.1.1.28, 4.1.1.25)
   enzyme: tyrosine decarboxylase, encoded by ORGLA10G0078100, ORGLA10G0069500, ORGLA07G0104400, ORGLA05G0195300, ORGLA01G0264400, ORGLA10G0162400, ORGLA08G0201600
2. tyramine + dioxygen + H2O => (4-hydroxyphenyl)acetaldehyde + ammonium + hydrogen peroxide (EC 1.4.3.4)
   no enzyme is linked to this step in the database
3. H+ + (4-hydroxyphenyl)acetaldehyde + NADH => 4-tyrosol + NAD+ (EC 1.1.1.1)
   no enzyme is linked to this step in the database
4. 4-tyrosol + UDP-α-D-glucose => salidroside + UDP + H+
   enzyme: tyrosol UDP-glucosyltransferase, encoded by ORGLA04G0223200, ORGLA03G0349300, ORGLA03G0308700, ORGLA01G0339300

Genes (11): ORGLA10G0078100, ORGLA10G0069500, ORGLA07G0104400, ORGLA05G0195300, ORGLA01G0264400, ORGLA10G0162400, ORGLA08G0201600, ORGLA04G0223200, ORGLA03G0349300, ORGLA03G0308700, ORGLA01G0339300

The pathway described above is: salidroside biosynthesis

Identifier: PWY-6802
Pathway class: Secondary Metabolite Biosynthesis
Evidence in the reference record: computational

Summary (from the reference record of this pathway):
salidroside is an important pharmaceutical compound isolated from Rhodiola species. These species are mainly found in alpine regions of Asia and Scandinavia. salidroside is an adaptogen with medicinal properties such as anti-fatigue, anti-senescence and anti-radiation effects. Natural habitats are limiting for its continuous supply and the cultivation of this plant requires 4-5 years, therefore, alternate ways to produce salidroside have been explored using in vitro studies. salidroside is a phenylethanoid glycoside and is derived from phenylalanine or L-tyrosine. Over expression of PAL gene did not increase salidroside production as shown in this study [PMID 18426479]. salidroside production, using Rhodiola sachalinensis hairy roots induced by Agrobacterium rhizogenes gave promising yields. The optimal concentration of the precursors; tyrosol, phenylalanine and L-tyrosine along with elicitor concentration was established in this study [PMID 17329834]. salidroside is mainly found in the roots. The glycosylation of tyrosol is the final step of the biosynthesis of salidroside, the glycosyltransferases responsible for salidroside biosynthesis have been isolated [PMID 21497865] and [PMID 17333022]. The biosynthesis of tyrosol was worked out latter; its precursor was thought to be tyramine, which is synthesized from L-tyrosine. The isolation and over expression of a tyrosine decarboxylase resulted in the increase in tyrosol and salidroside production, indicating its role in the biosynthesis of salidroside [PMID 21538102]. Further, in this study [PMID 15227984] it has been shown that red light promotes salidroside production but decreases the plant biomass.
